D-Glutamine and D-glutamate metabolism in Puccinia graminis f. sp. tritici (strain CRL 75-36-700-3 / race SCCL)
Subsystem of Path2Models BMID000000142840, a genome-scale metabolic model of Puccinia graminis f. sp. tritici (strain CRL 75-36-700-3 / race SCCL). It holds 3 reactions and 4 genes.
The model assigns no subsystems; reactions are grouped by the KEGG pathway of their KEGG reaction, so a group may be only a fragment of its pathway. Arrows are two-way because the pipeline did not curate directions.

1. L-Glutamine amidohydrolase (MNXR32746_i), EC 1.4.1.13, 1.4.7.1, 3.5.1.2, 3.5.1.38, 4.3.3.6, 6.3.5.4, 6.3.5.5
   H2O + L-glutamine zwitterion <-> NH4(+) + L-glutamate  (intracellular)
   Genes: PGTG_06623 or PGTG_12071
   KEGG R00256

2. L-glutamate:NAD+ oxidoreductase (deaminating) (MNXR32818_i), EC 1.4.1.2, 1.4.1.3, 1.4.1.4
   H2O + NAD(+) + L-glutamate <-> H(+) + NADH(2-) + NH4(+) + 2-oxoglutarate  (intracellular)
   Genes: PGTG_14385 or PGTG_15142
   KEGG R00243

3. L-Glutamate:NADP+ oxidoreductase (deaminating) (MNXR33333_i), EC 1.4.1.13, 1.4.1.2, 1.4.1.3, 1.4.1.4
   H2O + NADP(+) + L-glutamate <-> H(+) + NH4(+) + 2-oxoglutarate + NADPH  (intracellular)
   Genes: PGTG_14385 or PGTG_15142
   KEGG R00248